L-methionine biosynthesis via de novo pathway in Luteimicrobium xylanilyticum

Class: Amino-acid biosynthesis. Proteins placed by automatic annotation (unreviewed entries).

Sub-pathway: L-homocysteine from O-succinyl-L-homoserine
Step 1 of 1. Genes: metZ (KDY119_03218, A0A5P9QDX6)
  O-succinyl-L-homoserine + hydrogen sulfide = L-homocysteine + succinate [RHEA:27826]

Sub-pathway: L-homoserine from L-aspartate
Step 1 of 3: aspartate kinase (EC 2.7.2.4). Genes: lysC (KDY119_00431, A0A5P9Q6E1)
  L-aspartate + ATP = 4-phospho-L-aspartate + ADP [RHEA:23776]
Step 2 of 3: aspartate-semialdehyde dehydrogenase (EC 1.2.1.11). Genes: asd (KDY119_00432, A0A5P9Q771)
  L-aspartate 4-semialdehyde + phosphate + NADP(+) = 4-phospho-L-aspartate + NADPH + H(+) [RHEA:24284]
Step 3 of 3: homoserine dehydrogenase (EC 1.1.1.3). Genes: KDY119_02518 (A0A5P9QC24)
  L-homoserine + NAD(+) = L-aspartate 4-semialdehyde + NADH + H(+) [RHEA:15757]
  L-homoserine + NADP(+) = L-aspartate 4-semialdehyde + NADPH + H(+) [RHEA:15761]

Sub-pathway: L-methionine from L-homocysteine (MetE route)
Step 1 of 1: 5-methyltetrahydropteroyltriglutamate--homocysteine S-methyltransferase (EC 2.1.1.14). Genes: metE (KDY119_03687, A0A5P9QFA8)
  5-methyltetrahydropteroyltri-L-glutamate + L-homocysteine = tetrahydropteroyltri-L-glutamate + L-methionine [RHEA:21196]

Sub-pathway: L-methionine from L-homocysteine (MetH route)
Step 1 of 1: methionine synthase (EC 2.1.1.13). Genes: metH (KDY119_02017, A0A5P9QAL8)
  (6S)-5-methyl-5,6,7,8-tetrahydrofolate + L-homocysteine = (6S)-5,6,7,8-tetrahydrofolate + L-methionine [RHEA:11172]

Sub-pathway: O-acetyl-L-homoserine from L-homoserine
Step 1 of 1: homoserine O-acetyltransferase (EC 2.3.1.31). Genes: metX (KDY119_00579, A0A5P9Q9J8)
  L-homoserine + acetyl-CoA = O-acetyl-L-homoserine + CoA [RHEA:13701]
